MapMan bin: Protein biosynthesis > ribosome biogenesis > small ribosomal subunit (SSU) > SSU proteome > component RPS3a
Species: Davidia involucrata
Database: MapMan bin assignment (PLAZA 5.0)
Identifier: 17.1.3.1.4
Parent bin: Protein biosynthesis > ribosome biogenesis > small ribosomal subunit (SSU) > SSU proteome

Genes assigned to this bin (4):
- Dinv17769
- Dinv11532
- Dinv44562
- Dinv14034
